Clusters of the STRING functional association network
Organism: Ovis aries

Transcription factor TFTC complex: TAF12, TAF5, TAF4, TAF10, TAF6
Mediator complex: MED8, MED31, MED14, MED9, MED17, MED20, MED18, MED28, MED22, MED12L, QKI, MED13L, MED29, MED27, PLPPR1, MED11, MED4, MED16, CDK19, MED30, MED19, MED4-2, HAVCR2, MED1, CCNC, CDK8, MED24, MED25, MED23, MED13, MED10, MED12, W5Q6J2_SHEEP, PLPPR4, W5Q9G6_SHEEP, PLPPR2, MED26, MED21, MED4-3, TCHH, MED6
Mediator complex: MED8, MED31, MED14, MED9, MED17, MED20, MED18, MED28, MED22, MED12L, QKI, MED13L, MED29, MED27, MED11, MED4, MED16, CDK19, MED30, MED19, MED4-2, HAVCR2, MED1, CCNC, CDK8, MED24, MED25, MED23, MED13, MED10, MED12, W5Q6J2_SHEEP, MED26, MED21, MED4-3, MED6
Mediator complex: MED8, MED31, MED14, MED9, MED17, MED20, MED18, MED28, MED22, MED12L, MED13L, MED29, MED27, MED11, MED4, MED16, MED30, MED19, HAVCR2, MED1, CCNC, CDK8, MED24, MED23, MED13, MED10, MED12, MED26, MED21, MED6
Core mediator complex: MED31, MED20, MED18, MED28, MED22, MED29, MED11, MED30, MED19, HAVCR2, MED23, MED10, MED26, MED21, MED6
Core mediator complex: MED20, MED18, MED22, MED11, MED30
Core mediator complex: MED28, MED29, MED23, MED26, MED21, MED6
Mediator complex: MED14, MED17, MED12L, MED13L, MED27, MED4, MED16, MED1, CCNC, CDK8, MED24, MED13, MED12
Core mediator complex: MED14, MED17, MED27, MED16, MED1, MED24
RNA Polymerase II Transcription Elongation: POLR2C, CCNK, W5NSK3_SHEEP, POLR2K, CCDC17, NELFE, SUPT6H, CTDP1, AFF1, CINP, POLR2I, POLR2B, SRBD1, PAF1, SUPT5H, MLLT1, ELOA, TCEA3, SSRP1, CDC73, W5PHX3_SHEEP, W5PJA5_SHEEP, SUPT4H1, CTR9, C6orf15, POLR2E, W5PMW7_SHEEP, ELL3, CDK12, CCNT2, CDK9, ELL, AFF4, POLR2A, TCEA1, POLR2J, MLLT3, W5PYZ4_SHEEP, POLR2F, EAF1, NELFA, POLR2D, IWS1, NELFCD, POLR2G, ELL2, ELOF1, CCNT1, SUPT16H, EAF2, RTF1, POLR2H, LEO1
RNA Polymerase II Transcription Elongation: POLR2C, CCNK, POLR2K, SUPT6H, CTDP1, AFF1, CINP, POLR2I, POLR2B, SRBD1, PAF1, SUPT5H, MLLT1, ELOA, TCEA3, SSRP1, CDC73, W5PHX3_SHEEP, W5PJA5_SHEEP, SUPT4H1, CTR9, C6orf15, POLR2E, W5PMW7_SHEEP, ELL3, CDK12, CCNT2, CDK9, ELL, AFF4, POLR2A, TCEA1, POLR2J, MLLT3, W5PYZ4_SHEEP, POLR2F, EAF1, POLR2D, IWS1, POLR2G, ELL2, ELOF1, CCNT1, SUPT16H, EAF2, RTF1, POLR2H, LEO1
RNA Polymerase II Transcription Elongation: POLR2C, POLR2K, SUPT6H, CTDP1, AFF1, CINP, POLR2I, POLR2B, SRBD1, PAF1, SUPT5H, MLLT1, TCEA3, SSRP1, CDC73, W5PJA5_SHEEP, SUPT4H1, CTR9, C6orf15, POLR2E, W5PMW7_SHEEP, ELL3, CCNT2, CDK9, AFF4, POLR2A, TCEA1, POLR2J, MLLT3, W5PYZ4_SHEEP, POLR2F, EAF1, POLR2D, IWS1, POLR2G, ELL2, ELOF1, CCNT1, SUPT16H, EAF2, RTF1, POLR2H, LEO1
RNA polymerase II, core complex, and Cdc73/Paf1 complex: POLR2C, POLR2K, CINP, POLR2I, POLR2B, PAF1, SUPT5H, TCEA3, SSRP1, CDC73, SUPT4H1, CTR9, C6orf15, POLR2E, W5PMW7_SHEEP, POLR2A, POLR2J, W5PYZ4_SHEEP, POLR2F, POLR2D, POLR2G, SUPT16H, RTF1, POLR2H, LEO1
RNA polymerase II, core complex, and Cdc73/Paf1 complex: POLR2C, POLR2K, POLR2I, POLR2B, PAF1, SUPT5H, SSRP1, CDC73, SUPT4H1, CTR9, POLR2E, POLR2A, POLR2J, POLR2F, POLR2D, POLR2G, SUPT16H, RTF1, POLR2H, LEO1
RNA polymerase II, core complex: POLR2C, POLR2K, POLR2I, POLR2B, POLR2E, POLR2J, POLR2F, POLR2D, POLR2G, POLR2H
RNA polymerase II, core complex: POLR2I, POLR2E, POLR2J, POLR2D, POLR2H
Cdc73/Paf1 complex: PAF1, CDC73, CTR9, RTF1, LEO1
Super elongation complex, and Positive regulation of transcription elongation from RNA polymerase II promoter: SUPT6H, CTDP1, AFF1, MLLT1, W5PJA5_SHEEP, ELL3, CCNT2, CDK9, AFF4, TCEA1, MLLT3, EAF1, IWS1, ELL2, CCNT1, EAF2
P-TEFb complex, and Late viral transcription: CCNT2, CDK9, AFF4, ELL2, CCNT1
Super elongation complex, and Regulation of mRNA export from nucleus: SUPT6H, CTDP1, MLLT1, TCEA1, MLLT3, EAF1, IWS1, EAF2
RNA Polymerase III Transcription Initiation, and RNA polymerase I complex: GTF3C1, POLR3F, BRF2, SNAPC2, SNAPC4, BDP1, GTF3C5, GTF3C4, POLR1C, RRN3, BRF1, W5PFR6_SHEEP, W5PH92_SHEEP, POLR3A, TWISTNB, CD3EAP, POLR3D, CRCP, POLR3K, POLR1E, SNAPC3, GTF3C3, W5Q0F7_SHEEP, POLR3E, POLR2L, W5Q330_SHEEP, POLR3G, ZNRD1, POLR1D, POLR3B, W5Q9G1_SHEEP, SNAPC5, POLR3H, GTF3C2, POLR3C, POLR1A, POLR3GL, POLR1B, SNAPC1
RNA Polymerase III Transcription Initiation From Type 2 Promoter, and RNA polymerase I complex: GTF3C1, POLR3F, BRF2, BDP1, GTF3C5, GTF3C4, POLR1C, RRN3, BRF1, W5PFR6_SHEEP, W5PH92_SHEEP, POLR3A, TWISTNB, CD3EAP, POLR3D, CRCP, POLR3K, POLR1E, GTF3C3, POLR3E, POLR2L, W5Q330_SHEEP, POLR3G, ZNRD1, POLR1D, POLR3B, W5Q9G1_SHEEP, POLR3H, GTF3C2, POLR3C, POLR1A, POLR3GL, POLR1B
RNA polymerase III complex, and RNA polymerase I complex: POLR3F, BRF2, BDP1, POLR1C, RRN3, BRF1, W5PFR6_SHEEP, W5PH92_SHEEP, POLR3A, TWISTNB, CD3EAP, POLR3D, CRCP, POLR3K, POLR1E, POLR3E, POLR2L, W5Q330_SHEEP, POLR3G, ZNRD1, POLR1D, POLR3B, POLR3H, POLR3C, POLR1A, POLR3GL, POLR1B
RNA polymerase III complex: POLR3F, W5PFR6_SHEEP, W5PH92_SHEEP, POLR3A, POLR3D, CRCP, POLR3K, POLR3E, POLR3G, POLR3B, POLR3H, POLR3C, POLR3GL
RNA polymerase III complex: POLR3A, CRCP, POLR3K, POLR3E, POLR3B, POLR3H, POLR3C
RNA polymerase I complex: POLR1C, RRN3, TWISTNB, CD3EAP, POLR1E, POLR2L, ZNRD1, POLR1D, POLR1A, POLR1B
RNA polymerase I activity, and Nucleologenesis: POLR1C, TWISTNB, POLR1E, POLR1A, POLR1B
Transcription factor TFIIIC complex: GTF3C1, GTF3C5, GTF3C4, GTF3C3, GTF3C2
snRNA-activating protein complex, and Small nuclear RNA activating complex subunit 2: SNAPC4, SNAPC3, W5Q0F7_SHEEP, SNAPC5, SNAPC1
Mixed, incl. HMG box A DNA-binding domain, conserved site, and RNA polymerase transcription factor SL1 complex: TAF1D, W5P5Q1_SHEEP, TTF1, HINT3, HMGB2, TAF1C, CD24, W5PPS0_SHEEP, W5PQP5_SHEEP, TAF1A, LOC101110889, W5PZL9_SHEEP, LOC101106722, ENSOARP00000017131, W5Q5B8_SHEEP, HMGB1
HMG box A DNA-binding domain, conserved site, and DNA binding, bending: W5P5Q1_SHEEP, HMGB2, W5PQP5_SHEEP, LOC101106722, ENSOARP00000017131, HMGB1
RNA polymerase transcription factor SL1 complex, and Termination of RNA polymerase I transcription: TAF1D, TTF1, TAF1C, TAF1A, LOC101110889
Channel activator activity, and Haloacid dehalogenase-like hydrolase: TCEANC2, W5PGB8_SHEEP, LRRC38, HDHD5, LRRC26, LRRC58
SAGA-type complex, and SCA7, zinc-binding domain: DRAP1, ENTPD2, TRRAP, RNF213, TADA2A, USP22, TAF5L, SGF29, ATXN7L1, W5P125_SHEEP, MVP, USP27X, TADA3, ATXN7L3, MBIP, W5PFQ4_SHEEP, SUPT20H, SUPT3H, ATXN7, W5PPI5_SHEEP, W5PQE1_SHEEP, TADA1, W5PTG2_SHEEP, ZZZ3, W5PVK8_SHEEP, W5PY90_SHEEP, W5PYK9_SHEEP, TAF1B, W5Q1B4_SHEEP, W5Q2E6_SHEEP, BTAF1, DR1, TAF6L, W5Q7B3_SHEEP, W5Q7E9_SHEEP, W5Q995_SHEEP, LOC101119384, KAT14, EMILIN1, ATXN7L2, SUPT7L, TEP1, WDFY1, YEATS2
SAGA-type complex, and SCA7, zinc-binding domain: DRAP1, TRRAP, TADA2A, USP22, TAF5L, SGF29, ATXN7L1, W5P125_SHEEP, MVP, USP27X, TADA3, ATXN7L3, MBIP, SUPT20H, SUPT3H, ATXN7, W5PPI5_SHEEP, W5PQE1_SHEEP, TADA1, W5PTG2_SHEEP, ZZZ3, W5PVK8_SHEEP, W5PY90_SHEEP, W5PYK9_SHEEP, TAF1B, W5Q1B4_SHEEP, BTAF1, DR1, TAF6L, W5Q7B3_SHEEP, W5Q7E9_SHEEP, W5Q995_SHEEP, LOC101119384, KAT14, EMILIN1, ATXN7L2, SUPT7L, TEP1, YEATS2
SAGA-type complex, and SCA7, zinc-binding domain: DRAP1, TRRAP, TADA2A, USP22, TAF5L, SGF29, ATXN7L1, W5P125_SHEEP, MVP, USP27X, TADA3, ATXN7L3, MBIP, SUPT20H, SUPT3H, ATXN7, W5PPI5_SHEEP, W5PQE1_SHEEP, TADA1, W5PTG2_SHEEP, ZZZ3, TAF1B, BTAF1, DR1, TAF6L, W5Q7B3_SHEEP, W5Q7E9_SHEEP, W5Q995_SHEEP, KAT14, EMILIN1, ATXN7L2, SUPT7L, TEP1, YEATS2
SAGA-type complex: TRRAP, TADA2A, USP22, TAF5L, SGF29, ATXN7L1, W5P125_SHEEP, USP27X, TADA3, ATXN7L3, MBIP, SUPT20H, SUPT3H, ATXN7, W5PPI5_SHEEP, W5PQE1_SHEEP, TADA1, W5PTG2_SHEEP, ZZZ3, TAF1B, TAF6L, W5Q7B3_SHEEP, W5Q7E9_SHEEP, W5Q995_SHEEP, KAT14, ATXN7L2, SUPT7L, YEATS2
SAGA complex, and SCA7, zinc-binding domain: TRRAP, TADA2A, USP22, TAF5L, ATXN7L1, W5P125_SHEEP, USP27X, TADA3, ATXN7L3, SUPT20H, SUPT3H, ATXN7, W5PPI5_SHEEP, W5PQE1_SHEEP, TADA1, W5PTG2_SHEEP, TAF6L, W5Q7B3_SHEEP, W5Q7E9_SHEEP, W5Q995_SHEEP, SUPT7L
SAGA complex: TRRAP, TADA2A, USP22, TAF5L, TADA3, ATXN7L3, SUPT20H, SUPT3H, ATXN7, W5PPI5_SHEEP, TADA1, W5PTG2_SHEEP, TAF6L, W5Q7B3_SHEEP, W5Q995_SHEEP, SUPT7L
SAGA complex: TRRAP, TADA2A, TAF5L, TADA3, SUPT20H, SUPT3H, TADA1, W5PTG2_SHEEP, TAF6L, W5Q995_SHEEP, SUPT7L
